MapMan bin: RNA biosynthesis > organelle machinery > RNA polymerase activities > nuclear-encoded organellar RNA polymerase (NEP)
Species: Malus domestica
Database: MapMan bin assignment (PLAZA 5.0)
Identifier: 15.6.1.1
Parent bin: RNA biosynthesis > organelle machinery > RNA polymerase activities

Genes assigned to this bin (7):
- MD16G1054000
- MD09G1076800
- MD13G1055100
- MD17G1067300
- MD02G1004800
- MD15G1148700
- MD15G1148800
